RNA processing > RNA 3'-end processing > snRNA maturation > DSP snRNA processing complex > component DSP3/SIEL
Chenopodium quinoa, MapMan bin assignment (PLAZA 5.0)

Identifier: 16.3.2.1.3
Parent bin: RNA processing > RNA 3'-end processing > snRNA maturation > DSP snRNA processing complex

Genes assigned to this bin (3):
- LOC110712809 (protein SIEL-like)
- AUR62036404
- LOC110733871 (protein SIEL-like)
